Pathway: Aminoacyl-tRNA biosynthesis - Paracoccus qomolangmaensis
KEGG pathway pqo00970
Organism: Paracoccus qomolangmaensis (Prokaryotes > Bacteria > Alphaproteobacteria > Paracoccus)
Derived from the reference map by orthology, which does not show that the pathway is active here.
Only part of this genome's gene assignments is listed here.
Class: Genetic Information Processing > Translation

Reactions
- L-Tyrosine => L-Tyrosyl-tRNA(Tyr). ATP + L-Tyrosine + tRNA(Tyr) <=> AMP + Diphosphate + L-Tyrosyl-tRNA(Tyr) (R02918, EC 6.1.1.1). Catalysed by tyrosyl-tRNA synthetase: tyrS (PXD02_06490).
- L-Arginine => L-Arginyl-tRNA(Arg). ATP + L-Arginine + tRNA(Arg) <=> AMP + Diphosphate + L-Arginyl-tRNA(Arg) (R03646, EC 6.1.1.19). Catalysed by arginyl-tRNA synthetase: argS (PXD02_15915).
- L-Asparaginyl-tRNA(Asn) => L-Aspartyl-tRNA(Asn). L-Asparaginyl-tRNA(Asn) + L-Glutamate + Orthophosphate + ADP <=> L-Aspartyl-tRNA(Asn) + L-Glutamine + ATP + H2O (R04212, EC 6.3.5.6). Catalysed by aspartyl-tRNA(Asn)/glutamyl-tRNA(Gln) amidotransferase subunit B: gatB (PXD02_12400); aspartyl-tRNA(Asn)/glutamyl-tRNA(Gln) amidotransferase subunit C: gatC (PXD02_04785).
- Glutaminyl-tRNA => L-Glutamyl-tRNA(Gln). Glutaminyl-tRNA + L-Glutamate + Orthophosphate + ADP <=> L-Glutamyl-tRNA(Gln) + L-Glutamine + ATP + H2O (R03905, EC 6.3.5.7). Catalysed by aspartyl-tRNA(Asn)/glutamyl-tRNA(Gln) amidotransferase subunit B: gatB; aspartyl-tRNA(Asn)/glutamyl-tRNA(Gln) amidotransferase subunit C: gatC.
- L-Lysine => L-Lysyl-tRNA. ATP + L-Lysine + tRNA(Lys) <=> AMP + Diphosphate + L-Lysyl-tRNA (R03658, EC 6.1.1.6). Catalysed by lysyl-tRNA synthetase, class I: PXD02_08940.
- L-Methionyl-tRNA + 10-Formyltetrahydrofolate <=> Tetrahydrofolate + N-Formylmethionyl-tRNA (R03940, EC 2.1.2.9). Catalysed by methionyl-tRNA formyltransferase: fmt (PXD02_13580).
- L-Phenylalanine => L-Phenylalanyl-tRNA(Phe). ATP + L-Phenylalanine + tRNA(Phe) <=> AMP + Diphosphate + L-Phenylalanyl-tRNA(Phe) (R03660, EC 6.1.1.20). Catalysed by phenylalanyl-tRNA synthetase beta chain: pheT (PXD02_06755).
- L-Serine => L-Seryl-tRNA(Ser). ATP + L-Serine + tRNA(Ser) <=> AMP + Diphosphate + L-Seryl-tRNA(Ser) (R03662, EC 6.1.1.11). Catalysed by seryl-tRNA synthetase: serS (PXD02_14980).
- L-Tryptophan => L-Tryptophanyl-tRNA(Trp). ATP + L-Tryptophan + tRNA(Trp) <=> AMP + Diphosphate + L-Tryptophanyl-tRNA(Trp) (R03664, EC 6.1.1.2). Catalysed by tryptophanyl-tRNA synthetase: trpS (PXD02_08705).
- L-Glutamate => L-Glutamyl-tRNA(Glu). tRNA(Glu) + L-Glutamate + ATP <=> L-Glutamyl-tRNA(Glu) + Diphosphate + AMP (R05578, EC 6.1.1.17). Catalysed by glutamyl-tRNA synthetase: gltX (PXD02_13325), gltX (PXD02_15970).
- L-Serine => L-Seryl-tRNA(Sec). ATP + L-Serine + tRNA(Sec) <=> AMP + Diphosphate + L-Seryl-tRNA(Sec) (R08218, EC 6.1.1.11). Catalysed by seryl-tRNA synthetase: serS.
